Vancomycin resistance - Acinetobacter wuhouensis
KEGG pathway awu01502
Organism: Acinetobacter wuhouensis (Prokaryotes > Bacteria > other Gammaproteobacteria > Acinetobacter)
Derived from the reference map by orthology, which does not show that the pathway is active here.
Class: Human Diseases > Drug resistance: antimicrobial

Genes
  BEN71_01355: D-alanine--D-alanine ligase [K01921; EC 6.3.2.4]
  alr (BEN71_04855): alanine racemase [K01775; EC 5.1.1.1]
  alr (BEN71_12310): alanine racemase [K01775; EC 5.1.1.1]
  murF (BEN71_17280): UDP-N-acetylmuramoyl-tripeptide--D-alanyl-D-alanine ligase [K01929; EC 6.3.2.10]
  BEN71_17275: phospho-N-acetylmuramoyl-pentapeptide-transferase [K01000; EC 2.7.8.13]
  murG (BEN71_01345): undecaprenyldiphospho-muramoylpentapeptide beta-N-acetylglucosaminyltransferase [K02563; EC 2.4.1.227]
